DTDP-L-rhamnose biosynthesis in Crassaminicella thermophila

Class: Carbohydrate biosynthesis. Proteins placed by automatic annotation (unreviewed entries).

Member: dTDP-4-dehydrorhamnose 3,5-epimerase (EC 5.1.3.13). Genes: rfbC (FQB35_09215, A0A5C0SD86)
  dTDP-4-dehydro-6-deoxy-alpha-D-glucose = dTDP-4-dehydro-beta-L-rhamnose [RHEA:16969]
Other members. Genes: rfbD (FQB35_09205, A0A5C0SDX9)
